Autophagy - other - Eurypyga helias (sunbittern)
KEGG pathway ehs04136
Organism: Eurypyga helias (sunbittern) (Eukaryotes > Animals > Birds > other Neoaves)
Derived from the reference map by orthology, which does not show that the pathway is active here.
Class: Cellular Processes > Transport and catabolism

Autophagy is a degradative pathway for the removal of cytoplasmic materials in eukaryotic cells, and is characterized by the formation of a double-membrane structure called the autophagosome, either in a housekeeping capacity or during stress and senescence. The process of autophagy could be divided into several stages: induction, vesicle nucleation, elongation and closure, and fusion and digestion. Most essential autophagic machineries are conserved throughout eukaryotes (see map04140 for animals and map04138 for fungi). This map is for other eukaryotes including plants and protists, where autophagy related genes (ATGs) play similar roles in the life cycle. However, autophagy has been relatively less studied in lower eukaryotes.

Interactions and regulation (reference wiring, genes placed by orthology):
MTOR binds MLST8.
The complex of MTOR + MLST8 inhibits the complex of ULK2 + ATG13 + ATG101 by phosphorylation.
The complex of MTOR + MLST8 activates IGBP1.
IGBP1 activates PPP2CA/104504972 [PPP2C].
PPP2CA/104504972 [PPP2C] inhibits the complex of ULK2 + ATG13 + ATG101 by dephosphorylation.
ULK2 activates ATG13.
ATG13 binds ATG101.
ATG10 activates ATG12.
104508123 [ATG5] binds ATG12.
ATG16L1 binds the complex of ATG12 + 104508123 [ATG5].
The complex of ATG16L1 + ATG12 + 104508123 [ATG5] indirectly activates GABARAPL2/104502915 [GABARAP].
The complex of ATG16L1 + ATG12 + 104508123 [ATG5] activates ATG3.
ATG3 activates GABARAPL2/104502915 [GABARAP].
ATG4C/ATG4B/ATG4A activates GABARAPL2/104502915 [GABARAP].
ATG4C/ATG4B/ATG4A inhibits the complex of GABARAPL2/104502915 [GABARAP] + Phosphatidylethanolamine.
ATG7 activates ATG12 and GABARAPL2/104502915 [GABARAP].

Genes:
MTOR (104515908): LOW QUALITY PROTEIN: serine/threonine-protein kinase mTOR [K07203; EC 2.7.11.1]
MLST8 (104508332): target of rapamycin complex subunit LST8 [K08266]
ULK2 (104516912): serine/threonine-protein kinase ULK2 [K08269; EC 2.7.11.1]
ATG13 (104511073): autophagy-related protein 13 isoform X1 [K08331]
ATG101 (104504884): autophagy-related protein 101 [K19730]
IGBP1 (104502774): immunoglobulin-binding protein 1 [K17606]
104504972: serine/threonine-protein phosphatase 2A catalytic subunit beta isoform-like [K04382; EC 3.1.3.16]
PPP2CA (104512390): serine/threonine-protein phosphatase 2A catalytic subunit alpha isoform [K04382; EC 3.1.3.16]
104516019: LOW QUALITY PROTEIN: autophagy-related protein 9A-like [K17907]
ATG2B (104508720): autophagy-related protein 2 homolog [K17906]
WIPI2 (104510048): WD repeat domain phosphoinositide-interacting protein 2 [K17908]
WIPI1 (104517152): WD repeat domain phosphoinositide-interacting protein 1 [K17908]
PIK3R4 (104507794): phosphoinositide 3-kinase regulatory subunit 4 [K08333; EC 2.7.11.1]
ATG12 (104507131): ubiquitin-like protein ATG12 [K08336]
104508123: autophagy protein 5 [K08339]
ATG16L1 (104507828): autophagy-related protein 16-1 isoform X1 [K17890]
ATG7 (104503591): ubiquitin-like modifier-activating enzyme ATG7 [K08337]
ATG10 (104509292): ubiquitin-like-conjugating enzyme ATG10 [K17888]
ATG3 (104506171): ubiquitin-like-conjugating enzyme ATG3 [K08343]
104502915: gamma-aminobutyric acid receptor-associated protein-like 1 [K08341]
GABARAPL2 (104513793): gamma-aminobutyric acid receptor-associated protein-like 2 [K08341]
ATG4C (104503689): cysteine protease ATG4C [K08342; EC 3.4.22.-]
ATG4B (104507500): cysteine protease ATG4B [K08342; EC 3.4.22.-]
ATG4A (104512655): cysteine protease ATG4A [K08342; EC 3.4.22.-]
